Organism: Gelidibacter salicanalis. Proteins placed by automatic annotation (unreviewed entries).

Sub-pathway: N-formimidoyl-L-glutamate from L-histidine
Step 1 of 3: histidine ammonia-lyase (EC 4.3.1.3). Genes: hutH (ES711_14080, A0A5C7AES4)
  L-histidine = trans-urocanate + NH4(+) [RHEA:21232]
Step 2 of 3: urocanate hydratase (EC 4.2.1.49). Genes: ES711_13110 (A0A5C7AEU4)
  4-imidazolone-5-propanoate = trans-urocanate + H2O [RHEA:13101]
Step 3 of 3: imidazolonepropionase (EC 3.5.2.7). Genes: hutI (ES711_02995, A0A5C7AWF7)
  4-imidazolone-5-propanoate + H2O = N-formimidoyl-L-glutamate [RHEA:23660]

Pathway: L-histidine degradation into L-glutamate (amino-acid degradation) in Gelidibacter salicanalis.
